# Carbohydrate metabolism > plastidial glycolysis > triosephosphate isomerase

Organism: Setaria viridis
Source: MapMan bin assignment (PLAZA 5.0)

Genes assigned to this bin (1):
- LOC117845549 (triosephosphate isomerase, chloroplastic)

Identifier: 3.12.3
Parent bin: Carbohydrate metabolism > plastidial glycolysis
